# Sulfur relay system - Legionella longbeachae
KEGG pathway llo04122
Organism: Legionella longbeachae (Prokaryotes > Bacteria > other Gammaproteobacteria > Legionella)
Derived from the reference map by orthology, which does not show that the pathway is active here.
Class: Genetic Information Processing > Folding, sorting and degradation

Ubiquitin and ubiquitin-like proteins (Ubls) are signalling messengers that control many cellular functions, such as cell proliferation, apoptosis, and DNA repair. It is suggested that Ub-protein modification evolved from prokaryotic sulfurtransfer systems. Molybdenum cofactor (Moco) and thiamin are sulfur-containing cofactors whose biosynthesis includes a key sulfur transfer step that uses unique sulfur carrier proteins, MoaD and ThiS. Ubiquitin, MoaD, and ThiS are all structurally related proteins whose C-termini are activated through adenylation by homologous E1-like enzymes. s2T biosynthesis may share similar chemistry with Moco and thiamin synthesis. In Saccharomyces cerevisiae, Urm1 and Uba4 function as part of a ubl protein conjugation system, though they have sequence homology to bacterial sulfur-transfer enzymes and the ability to function in sulfur transfer.

## Interactions and regulation (reference wiring, genes placed by orthology)
Key: -> activation, -| inhibition, => induced expression, =| repressed expression, --- binding, -+- dissociation, ..> indirect effect, -/- lost interaction, ... state change.
LLO_p0008 [moaD] --- LLO_0929 [moeZR]/LLO_p0009 [moeZR]
IscS -> LLO_0929 [moeZR]/LLO_p0009 [moeZR]

## Genes
IscS (LLO_2308): putative similar cysteine desulfurase [K04487; EC 2.8.1.7]
trmU (LLO_1477): putative tRNA (5-methylaminomethyl-2-thiouridylate)-methyltransferase [K00566; EC 2.8.1.13]
LLO_p0008: putative molybdopterin converting factor 2 (subunit 1) [K03636]
LLO_0929: ThiF family protein [K21147; EC 2.7.7.80, 2.7.7.-, 2.8.1.11, 2.8.1.-]
LLO_p0009: putative molybdenum cofactor synthesis protein 3 [K21147; EC 2.7.7.80, 2.7.7.-, 2.8.1.11, 2.8.1.-]
thiS (LLO_0922): putative thiamine biosynthesis protein ThiS [K03154]
